Pentose and glucuronate interconversions in Helicobacter canis NCTC 12740
Subsystem of AGORA2 Helicobacter canis NCTC 12740, a genome-scale metabolic model of Helicobacter canis NCTC 12740, version 2.01. It holds 3 reactions and 3 genes.
Reactions are grouped by the subsystem they have in other AGORA2 strains.

reaction | equation | compartment | EC | gene rule | PMID
arabinose-5-phosphate isomerase | D-ribulose 5-phosphate(2-) <=> D-Arabinose 5-phosphate | cytoplasm | 5.3.1.13 | HMPREF2087_RS03770 | -
L-arabinitol:NADP oxidoreductase | L-arabinitol + NADP+ <=> L-arabinose + H+ + NADPH | cytoplasm | 1.1.1.21 | HMPREF2087_RS05760 | -
UDPglucoseNAD+ oxidoreductase | H2O + 2 NAD+ + UDPglucose <=> 3 H+ + 2 NADH + UDP-D-glucuronate | cytoplasm | 1.1.1.22 | HMPREF2087_RS05495 | -